MapMan bin: Photosynthesis > photophosphorylation > photosystem II > LHC-related protein groups > one-helix LHC-related protein group > OHP2 protein
Species: Ostreococcus lucimarinus
Database: MapMan bin assignment (Mercator4 X4, Ensembl Plants 39)
Identifier: 1.1.1.6.1.2
Parent bin: Photosynthesis > photophosphorylation > photosystem II > LHC-related protein groups > one-helix LHC-related protein group

Genes assigned to this bin (1):
- HLIP (possible high light inducible protein)
